Organism: Zea mays
Source: CornCyc table of 20230103 (computationally predicted pathway/genome database)

Reaction steps:
1. 2 L-glutamate + 2 oxidized ferredoxin [iron-sulfur] cluster <=> 2-oxoglutarate + L-glutamine + 2 reduced ferredoxin [iron-sulfur] cluster + 2 H+ (EC 1.4.7.1)
   enzyme: glutamate synthase (ferredoxin), encoded by Zm00001eb329710

Genes (1): Zm00001eb329710

The pathway described above is: L-glutamate biosynthesis V

Identifier: PWY-4341
Pathway class: L-glutamate Biosynthesis
Evidence in the reference record: computational

Summary (from the reference record of this pathway):
Glutamate synthase (glutamine-oxoglutarate aminotransferase, GOGAT) is an important enzyme involved in ammonia (nitrogen) assimilation. Arabidopsis, like many other plants, has both NADH-dependent and Ferredoxin-dependent GOGAT (Fd-GOGAT). The ferredoxin-dependent GOGAT is the predominant form found in Arabidopsis. There are two genes in Arabidopsis encoding Fd-GOGAT. GLU1 is primarily expressed in the leaves and its expression is induced by light and sucrose, whereas GLU2 is preferentially expressed in roots. GLU1 plays a major role in assimilating the large amount of ammonia released from photorespiration and is also involved in primary nitrogen assimilation in leaves. GLU2 may be involved in primary nitrogen assimilation in roots.
